Glycolysis / Gluconeogenesis - Marinobacterium sediminicola
KEGG pathway msec00010
Organism: Marinobacterium sediminicola (Prokaryotes > Bacteria > other Gammaproteobacteria > Marinobacterium)
Genes are placed on KEGG's reference pathway by orthology. The organism may not use every step.
Class: Metabolism > Carbohydrate metabolism

Glycolysis is the process of converting glucose into pyruvate and generating small amounts of ATP (energy) and NADH (reducing power). It is a central pathway that produces important precursor metabolites: six-carbon compounds of glucose-6P and fructose-6P and three-carbon compounds of glycerone-P, glyceraldehyde-3P, glycerate-3P, phosphoenolpyruvate, and pyruvate. Acetyl-CoA, another important precursor metabolite, is produced by oxidative decarboxylation of pyruvate. When the enzyme genes of this pathway are examined in completely sequenced genomes, the reaction steps of three-carbon compounds from glycerone-P to pyruvate form a conserved core module, which is found in almost all organisms and which sometimes contains operon structures in bacterial genomes. Gluconeogenesis is a synthesis pathway of glucose from noncarbohydrate precursors. It is essentially a reversal of glycolysis with minor variations of alternative paths.

Gluconeogenesis, oxaloacetate => fructose-6P (module M00003, complete in this genome):
1. Oxaloacetate => Phosphoenolpyruvate. ATP + Oxaloacetate <=> ADP + Phosphoenolpyruvate + CO2 (R00341, EC 4.1.1.49). Catalysed by phosphoenolpyruvate carboxykinase (ATP): LN244_00695.
2. Phosphoenolpyruvate <=> 2-Phospho-D-glycerate. 2-Phospho-D-glycerate <=> Phosphoenolpyruvate + H2O (R00658, EC 4.2.1.11). Catalysed by enolase 1/2/3: eno (LN244_02445).
3. 2-Phospho-D-glycerate <=> 3-Phospho-D-glycerate (R01518, EC 5.4.2.12). Catalysed by 2,3-bisphosphoglycerate-independent phosphoglycerate mutase: gpmI (LN244_16135).
4. 3-Phospho-D-glycerate <=> 3-Phospho-D-glyceroyl phosphate. ATP + 3-Phospho-D-glycerate <=> ADP + 3-Phospho-D-glyceroyl phosphate (R01512, EC 2.7.2.3). Catalysed by phosphoglycerate kinase: LN244_00785.
5. 3-Phospho-D-glyceroyl phosphate <=> D-Glyceraldehyde 3-phosphate. D-Glyceraldehyde 3-phosphate + Orthophosphate + NAD+ <=> 3-Phospho-D-glyceroyl phosphate + NADH + H+ (R01061, EC 1.2.1.12). Catalysed by glyceraldehyde 3-phosphate dehydrogenase (phosphorylating): gap (LN244_08050), LN244_08990.
6. D-Glyceraldehyde 3-phosphate <=> Glycerone phosphate (R01015, EC 5.3.1.1). Catalysed by triosephosphate isomerase (TIM): tpiA (LN244_14675).
7. Glycerone phosphate + D-Glyceraldehyde 3-phosphate <=> D-Fructose 1,6-bisphosphate. D-Fructose 1,6-bisphosphate <=> Glycerone phosphate + D-Glyceraldehyde 3-phosphate (R01068, EC 4.1.2.13). Catalysed by fructose-bisphosphate aldolase, class II: fba (LN244_00790).
8. D-Fructose 1,6-bisphosphate => D-Fructose 6-phosphate. D-Fructose 1,6-bisphosphate + H2O <=> D-Fructose 6-phosphate + Orthophosphate (R00762, EC 3.1.3.11). Catalysed by fructose-1,6-bisphosphatase I: LN244_03950.

Pyruvate oxidation, pyruvate => acetyl-CoA (module M00307, complete in this genome):
1. Pyruvate + Thiamin diphosphate => 2-(alpha-Hydroxyethyl)thiamine diphosphate. Pyruvate + Thiamin diphosphate <=> 2-(alpha-Hydroxyethyl)thiamine diphosphate + CO2 (R00014, EC 1.2.4.1). Catalysed by pyruvate dehydrogenase E1 component: aceE (LN244_04320).
2. 2-(alpha-Hydroxyethyl)thiamine diphosphate + Enzyme N6-(lipoyl)lysine <=> [Dihydrolipoyllysine-residue acetyltransferase] S-acetyldihydrolipoyllysine + Thiamin diphosphate (R03270, EC 1.2.4.1). Catalysed by pyruvate dehydrogenase E1 component: aceE.
3. [Dihydrolipoyllysine-residue acetyltransferase] S-acetyldihydrolipoyllysine <=> Acetyl-CoA + Enzyme N6-(dihydrolipoyl)lysine. Acetyl-CoA + Enzyme N6-(dihydrolipoyl)lysine <=> CoA + [Dihydrolipoyllysine-residue acetyltransferase] S-acetyldihydrolipoyllysine (R02569, EC 2.3.1.12). Catalysed by pyruvate dehydrogenase E2 component (dihydrolipoyllysine-residue acetyltransferase): aceF (LN244_04325).
* Alternative to steps 1-3: Pyruvate => Acetyl-CoA. Pyruvate + CoA + NAD+ <=> Acetyl-CoA + CO2 + NADH + H+ (R00209, EC 1.2.1.104). Catalysed by pyruvate dehydrogenase E1 component: aceE; dihydrolipoyl dehydrogenase: lpdA (LN244_06930); pyruvate dehydrogenase E2 component (dihydrolipoyllysine-residue acetyltransferase): aceF. Alternatively: 2 Reduced ferredoxin + Acetyl-CoA + CO2 + 2 H+ <=> 2 Oxidized ferredoxin + Pyruvate + CoA (R01196, EC 1.2.7.1). Catalysed by pyruvate-ferredoxin/flavodoxin oxidoreductase: nifJ (LN244_02880). Alternatively: Pyruvate + CoA + Oxidized flavodoxin <=> Acetyl-CoA + CO2 + Reduced flavodoxin (R10866, EC 1.2.8.1). Catalysed by pyruvate-ferredoxin/flavodoxin oxidoreductase: nifJ.
4. Enzyme N6-(dihydrolipoyl)lysine <=> Enzyme N6-(lipoyl)lysine. Enzyme N6-(dihydrolipoyl)lysine + NAD+ <=> Enzyme N6-(lipoyl)lysine + NADH + H+ (R07618, EC 1.8.1.4). Catalysed by dihydrolipoyl dehydrogenase: lpdA.

Glycolysis (Embden-Meyerhof pathway), glucose => pyruvate (module M00001, partly present):
1. alpha-D-Glucose => alpha-D-Glucose 6-phosphate. Reaction R01786 or R02189 or R09085. No gene is listed for this step.
2. alpha-D-Glucose 6-phosphate <=> D-Fructose 6-phosphate (R13199, EC 5.3.1.9). Catalysed by glucose-6-phosphate isomerase: pgi (LN244_11815).
3. D-Fructose 6-phosphate => D-Fructose 1,6-bisphosphate. ATP + D-Fructose 6-phosphate <=> ADP + D-Fructose 1,6-bisphosphate (R00756, EC 2.7.1.11). Catalysed by 6-phosphofructokinase 1: pfkA (LN244_16195).
4. D-Fructose 1,6-bisphosphate <=> Glycerone phosphate + D-Glyceraldehyde 3-phosphate. Reaction R01068 (fba), as in step 7 of module M00003.
5. Glycerone phosphate <=> D-Glyceraldehyde 3-phosphate. Reaction R01015 (tpiA), as in step 6 of module M00003.
6. D-Glyceraldehyde 3-phosphate <=> 3-Phospho-D-glyceroyl phosphate. Reaction R01061 (gap, LN244_08990), as in step 5 of module M00003.
7. 3-Phospho-D-glyceroyl phosphate <=> 3-Phospho-D-glycerate. Reaction R01512 (LN244_00785), as in step 4 of module M00003.
8. 3-Phospho-D-glycerate <=> 2-Phospho-D-glycerate. Reaction R01518 (gpmI), as in step 3 of module M00003.
9. 2-Phospho-D-glycerate <=> Phosphoenolpyruvate. Reaction R00658 (eno), as in step 2 of module M00003.
10. Phosphoenolpyruvate => Pyruvate. ATP + Pyruvate <=> ADP + Phosphoenolpyruvate (R00200, EC 2.7.1.40). Catalysed by pyruvate kinase: pyk (LN244_00590).

Further reactions:
* alpha-D-Glucose 6-phosphate <=> beta-D-Glucose 6-phosphate (R02739, EC 5.3.1.9). Catalysed by glucose-6-phosphate isomerase: pgi.
* alpha-D-Glucose 6-phosphate <=> beta-D-Fructose 6-phosphate (R02740, EC 5.3.1.9). Catalysed by glucose-6-phosphate isomerase: pgi.
* Pyruvate <=> Phosphoenolpyruvate. ATP + Pyruvate + H2O <=> AMP + Phosphoenolpyruvate + Orthophosphate (R00199, EC 2.7.9.2). Catalysed by pyruvate, water dikinase: ppsA (LN244_08760).
* Acetate => Acetyl-CoA. ATP + Acetate + CoA <=> AMP + Diphosphate + Acetyl-CoA (R00235, EC 6.2.1.1). Catalysed by acetyl-CoA synthetase: LN244_06455, LN244_10200, acs (LN244_13955).
* Acetaldehyde <=> Acetate. Acetaldehyde + NAD+ + H2O <=> Acetate + NADH + H+ (R00710, EC 1.2.1.3). Catalysed by aldehyde dehydrogenase (NAD+): LN244_06375.
* Acetaldehyde <=> Acetate. Acetaldehyde + NADP+ + H2O <=> Acetate + NADPH + H+ (R00711, EC 1.2.1.-). Catalysed by aldehyde dehydrogenase: LN244_07610.
* Ethanol <=> Acetaldehyde. Ethanol + NAD+ <=> Acetaldehyde + NADH + H+ (R00754, EC 1.1.1.1). Catalysed by S-(hydroxymethyl)glutathione dehydrogenase / alcohol dehydrogenase: LN244_00880.
* D-Glucose 1-phosphate <=> alpha-D-Glucose 6-phosphate (R00959, EC 5.4.2.2). Catalysed by phosphomannomutase / phosphoglucomutase: LN244_16110.
* Ethanol <=> Acetaldehyde. Ethanol + 2 Ferricytochrome c <=> 2 Ferrocytochrome c + Acetaldehyde + 2 H+ (R05198, EC 1.1.2.8). Catalysed by alcohol dehydrogenase (cytochrome c): LN244_08365, exaA (LN244_08390).

Modules complete in this genome:
* Glycolysis, core module involving three-carbon compounds (M00002)
* Gluconeogenesis, oxaloacetate => fructose-6P (M00003)
* Pyruvate oxidation, pyruvate => acetyl-CoA (M00307)
